Organism: Cryobacterium mannosilyticum. Proteins placed by automatic annotation (unreviewed entries).

Sub-pathway: N-formimidoyl-L-glutamate from L-histidine
Step 1 of 3: histidine ammonia-lyase (EC 4.3.1.3). Genes: hutH (E3O32_10605, A0A4R8W8P4)
  L-histidine = trans-urocanate + NH4(+) [RHEA:21232]
Step 2 of 3: urocanate hydratase (EC 4.2.1.49). Genes: hutU (E3O32_10560, A0A4R8W9E4)
  4-imidazolone-5-propanoate = trans-urocanate + H2O [RHEA:13101]
Step 3 of 3: imidazolonepropionase (EC 3.5.2.7). Genes: hutI (E3O32_10545, A0A4R8W637)
  4-imidazolone-5-propanoate + H2O = N-formimidoyl-L-glutamate [RHEA:23660]

Pathway: L-histidine degradation into L-glutamate (amino-acid degradation) in Cryobacterium mannosilyticum.
